A KEGG organism pathway
Organism: Natronobacterium gregoryi (Prokaryotes > Archaea > Methanobacteriota > Natronobacterium)
Genes are placed on KEGG's reference pathway by orthology. The organism may not use every step.

[Reactions]
* Acrylamide => Acrylic acid. Acrylic acid + Ammonia <=> Acrylamide + H2O (R05551, EC 3.5.1.4). Catalysed by amidase: Natgr_3164.
* 2-Phenylacetamide => Phenylacetic acid. 2-Phenylacetamide + H2O <=> Phenylacetic acid + Ammonia (R02540, EC 3.5.1.4). Catalysed by amidase: Natgr_3164.

[Other genes on the map]
* Natgr_3616: amidase, Asp-tRNAAsn/Glu-tRNAGln amidotransferase

The pathway described above: Styrene degradation - Natronobacterium gregoryi
KEGG pathway nge00643
Class: Metabolism > Xenobiotics biodegradation and metabolism
